Inorganic Ion Transport and Metabolism in Lactobacillus secaliphilus DSM 17896
Subsystem of EMBL GEMs Lactobacillus secaliphilus DSM 17896, a genome-scale metabolic model of Lactobacillus secaliphilus DSM 17896. It holds 27 reactions and 10 genes.
The model file names no subsystems; reactions are grouped by the subsystem or pathway that their identifiers have in BiGG, VMH, KEGG or MetaCyc, so a group may be only a fragment of its pathway.

- H+ [cytosol] + 2 Chloride [periplasm] => 2 Chloride [cytosol] + H+ [periplasm]. Chloride transport out via proton antiport (2:1) (periplasm), encoded by WP_057739702.1.
- ATP [cytosol] + Cu2+ [cytosol] + H2O [cytosol] => ADP [cytosol] + H+ [cytosol] + Phosphate [cytosol] + Cu2+ [periplasm]. Copper (Cu+2) ABC transporter (periplasm) (EC 3.6.3.4), encoded by WP_057742223.1.
- ATP [cytosol] + H2O [cytosol] + Fe2+ [periplasm] => ADP [cytosol] + Fe2+ [cytosol] + H+ [cytosol] + Phosphate [cytosol]. Iron (II) transport via ABC system (periplasm), encoded by WP_057741495.1.
- ATP [cytosol] + H2O [cytosol] + Fe-enterobactin [periplasm] => ADP [cytosol] + Fe-enterobactin [cytosol] + H+ [cytosol] + Phosphate [cytosol]. Fe-enterobactin transport via ABC system (periplasm) (EC 3.6.3.34), no gene assigned.
- FADH2 + 2 Fe-enterobactin => 2 Enterochelin + FAD + 2 Fe2+ + 2 H+ in the cytosol. Fe-enterobactin reduction (Fe(III)-unloading), no gene assigned.
- Enterochelin [periplasm] + H+ [periplasm] => H+ [cytosol] + Enterochelin [extracellular space]. Enterochelin transport (secretion periplasm), no gene assigned.
- 4 Fe2+ + 4 H+ + O2 => 4 Fe3+ + 2 H2O in the periplasm. Ferroxidase (EC 1.16.3.1), encoded by WP_057741531.1.
- ATP [cytosol] + H2O [cytosol] + Fe3+ [periplasm] => ADP [cytosol] + Fe3+ [cytosol] + H+ [cytosol] + Phosphate [cytosol]. Iron (III) transport via ABC system (periplasm to cytoplasm) (EC 3.6.3.30), no gene assigned.
- H+ [periplasm] + Potassium [periplasm] => H+ [cytosol] + Potassium [cytosol]. Potassium transport in via proton symport (periplasm), encoded by WP_057740344.1.
- ATP [cytosol] + H2O [cytosol] + Magnesium [periplasm] => ADP [cytosol] + H+ [cytosol] + Magnesium [cytosol] + Phosphate [cytosol]. Magnesium (Mg+2) ABC transporter (ubtake, periplasm) (EC 3.6.3.2), encoded by WP_057739668.1 or WP_057741209.1.
- Ammonium [periplasm] <=> Ammonium [cytosol]. Ammonia reversible transport (periplasm), spontaneous (no gene).
- O2 [periplasm] <=> O2 [cytosol]. O2 transport via diffusion (periplasm), spontaneous (no gene).
- ATP [cytosol] + H2O [cytosol] + Salmochelin-S4-Fe-III [periplasm] => ADP [cytosol] + H+ [cytosol] + Phosphate [cytosol] + Salmochelin-S4-Fe-III [cytosol]. Salmochelin S4 Fe III transport via ABC system periplasm, no gene assigned.
- FADH2 + 2 Salmochelin-S4-Fe-III => FAD + 2 Fe2+ + 2 H+ + 2 Salmochelin-S4 in the cytosol. Salmochelin S4 Fe III reduction Fe III unloading, no gene assigned.
- H+ [periplasm] + Salmochelin-S4 [periplasm] => H+ [cytosol] + Salmochelin-S4 [extracellular space]. Salmochelin S4 transport secretion periplasm, no gene assigned.
- Cadmium [cytosol] + H+ [periplasm] => H+ [cytosol] + Cadmium [periplasm]. Cadmium (Cd+2) transport out via proton antiport (periplasm), encoded by WP_057741518.1.
- Cadmium [periplasm] => Cadmium [cytosol]. Cadmium (+2) transport in via permease (no H+), no gene assigned.
- ATP [cytosol] + Co2+ [cytosol] + H2O [cytosol] => ADP [cytosol] + H+ [cytosol] + Phosphate [cytosol] + Co2+ [periplasm]. Cobalt (Co+2) ABC transporter (periplasm), encoded by WP_057740127.1.
- ATP [cytosol] + H2O [cytosol] + Co2+ [periplasm] => ADP [cytosol] + Co2+ [cytosol] + H+ [cytosol] + Phosphate [cytosol]. Cobalt II transport via ABC system periplasm I, no gene assigned.
- Co2+ [cytosol] + H+ [periplasm] => H+ [cytosol] + Co2+ [periplasm]. Cobalt (Co+2) transport out via proton antiport (periplasm), encoded by WP_057741518.1.
- Mn2+ [cytosol] + H+ [periplasm] => H+ [cytosol] + Mn2+ [periplasm]. Manganese (Mn+2) transport out via proton antiport (periplasm), encoded by WP_057741518.1.
- Mn2+ [periplasm] => Mn2+ [cytosol]. Manganese transport in via permease (no H+), no gene assigned.
- Nickel [cytosol] + H+ [periplasm] => H+ [cytosol] + Nickel [periplasm]. Nickle (Ni+2) transport out via proton antiport (periplasm), encoded by WP_057741518.1.
- ATP [cytosol] + H2O [cytosol] + Nickel [periplasm] => ADP [cytosol] + H+ [cytosol] + Nickel [cytosol] + Phosphate [cytosol]. Nickel transport via ABC system (uptake, periplasm) (EC 3.6.3.24), encoded by WP_057739668.1.
- ATP [cytosol] + H2O [cytosol] + Zinc [cytosol] => ADP [cytosol] + H+ [cytosol] + Phosphate [cytosol] + Zinc [periplasm]. Zinc (Zn+2) ABC transporter, efflux (periplasm) (EC 3.6.3.5), encoded by WP_057741174.1.
- Zinc [periplasm] => Zinc [cytosol]. Zinc transport in via permease (no H+), no gene assigned.
- Zinc [cytosol] + H+ [periplasm] => H+ [cytosol] + Zinc [periplasm]. Zinc (Zn+2) transport out via proton antiport (periplasm), encoded by WP_057741518.1.

Genes: WP_057741518.1, WP_057739702.1, WP_057740127.1, WP_057742223.1, WP_057741495.1, WP_057741531.1, WP_057740344.1, WP_057739668.1, WP_057741209.1, WP_057741174.1